A KEGG organism pathway
Organism: Solea solea (common sole) (Eukaryotes > Animals > Fishes > other Teleostei)
The steps and any description are KEGG's general ones. This genome's genes are matched to them by orthology.

Genes:
  psma1 (131470031): (RefSeq) proteasome subunit alpha type-1 [K02725; EC 3.4.25.1]
  131471058: proteasome subunit alpha type-2 [K02726; EC 3.4.25.1]
  psma3 (131445306): (RefSeq) proteasome subunit alpha type-3 [K02727; EC 3.4.25.1]
  131459617: proteasome subunit alpha type-4 [K02728; EC 3.4.25.1]
  131470094: proteasome subunit alpha type-4-like [K02728; EC 3.4.25.1]
  psma5 (131460890): (RefSeq) proteasome subunit alpha type-5 [K02729; EC 3.4.25.1]
  131443196: proteasome subunit alpha type-6 [K02730; EC 3.4.25.1]
  psma6a (131445364): (RefSeq) proteasome subunit alpha type-6a [K02730; EC 3.4.25.1]
  131462217: proteasome subunit alpha type-6-like [K02730; EC 3.4.25.1]
  psma8 (131458626): (RefSeq) proteasome subunit alpha-type 8 [K02731; EC 3.4.25.1]
  psmb1 (131459352): (RefSeq) proteasome subunit beta type-1 [K02732; EC 3.4.25.1]
  psmb2 (131447660): (RefSeq) proteasome subunit beta type-2 isoform X1 [K02734; EC 3.4.25.1]
  psmb3 (131467015): (RefSeq) proteasome subunit beta type-3 [K02735; EC 3.4.25.1]
  psmb4 (131447433): (RefSeq) proteasome subunit beta type-4 [K02736; EC 3.4.25.1]
  psmb5 (131469896): (RefSeq) proteasome subunit beta type-5 isoform X1 [K02737; EC 3.4.25.1]
  psmb12 (131446924): (RefSeq) proteasome 20S subunit beta 12 [K02738; EC 3.4.25.1]
  psmb6 (131455863): (RefSeq) proteasome subunit beta type-6 [K02738; EC 3.4.25.1]
  psmb7 (131445833): (RefSeq) proteasome subunit beta type-7 [K02739; EC 3.4.25.1]
  psmb10 (131446542): (RefSeq) proteasome subunit beta type-10 [K02739; EC 3.4.25.1]
  psmb13a (131446922): (RefSeq) proteasome 20S subunit beta 13a [K02739; EC 3.4.25.1]
  psmb8a (131446923): (RefSeq) proteasome subunit beta type-8 [K02740; EC 3.4.25.1]
  psmb9a (131447502): (RefSeq) proteasome subunit beta type-9 [K02741; EC 3.4.25.1]
  psmd2 (131462988): 26S proteasome regulatory subunit N1 [K03028]
  psmd14 (131459529): (RefSeq) 26S proteasome non-ATPase regulatory subunit 14 [K03030]
  psmd8 (131462084): 26S proteasome regulatory subunit N12 [K03031]
  psmd1 (131465780): 26S proteasome regulatory subunit N2 [K03032]
  psmd3 (131475954): 26S proteasome regulatory subunit N3 [K03033]
  psmd12 (131466348): 26S proteasome regulatory subunit N5 [K03035]
  psmd11b (131449011): 26S proteasome regulatory subunit N6 [K03036]
  131475101: 26S proteasome regulatory subunit N6 [K03036]
  psmd6 (131460385): 26S proteasome regulatory subunit N7 [K03037]
  psmd7 (131470460): 26S proteasome regulatory subunit N8 [K03038]
  psmd13 (131459423): 26S proteasome regulatory subunit N9 [K03039]
  psmc2 (131455791): 26S proteasome regulatory subunit T1 [K03061]
  131444160: 26S proteasome regulatory subunit T2 [K03062]
  psmc4 (131471403): 26S proteasome regulatory subunit T3 [K03063]
  psmc6 (131444133): 26S proteasome regulatory subunit T4 [K03064]
  psmc3 (131459284): 26S proteasome regulatory subunit T5 [K03065]
  psmc5 (131448409): 26S proteasome regulatory subunit T6 [K03066]
  131468421: 26S proteasome regulatory subunit N13 [K06691]
  adrm1 (131468723): 26S proteasome regulatory subunit N13 [K06691]
  psmd9 (131463736): 26S proteasome regulatory subunit N4 [K06693]
  psme1 (131461067): proteasome activator subunit 1 (PA28 alpha) [K06696]
  psme3 (131448189): (RefSeq) proteasome activator complex subunit 3 [K06698]
  psme4b (131448983): proteasome activator subunit 4 [K06699]
  psme4a (131473696): proteasome activator subunit 4 [K06699]
  psmf1 (131460354): (RefSeq) proteasome inhibitor PI31 subunit [K06700]
  sem1 (131447459): 26 proteasome complex subunit DSS1 [K10881]
  psmb11a (131465262): (RefSeq) proteasome subunit beta type-11a [K11598; EC 3.4.25.1]
  psmb11b (131465996): (RefSeq) proteasome subunit beta type-11b [K11598; EC 3.4.25.1]
  pomp (131471544): proteasome maturation protein [K11599]

This pathway is Proteasome - Solea solea (common sole).
KEGG pathway ssoe03050
Class: Genetic Information Processing > Folding, sorting and degradation

The proteasome is a protein-destroying apparatus involved in many essential cellular functions, such as regulation of cell cycle, cell differentiation, signal transduction pathways, antigen processing for appropriate immune responses, stress signaling, inflammatory responses, and apoptosis. It is capable of degrading a variety of cellular proteins in a rapid and timely fashion and most substrate proteins are modified by ubiquitin before their degradation by the proteasome. The proteasome is a large protein complex consisting of a proteolytic core called the 20S particle and ancillary factors that regulate its activity in various ways. The most common form is the 26S proteasome containing one 20S core particle and two 19S regulatory particles that enable the proteasome to degrade ubiquitinated proteins by an ATP-dependent mechanism. Another form is the immunoproteasome containing two 11S regulatory particles, PA28 alpha and PA28 beta, which are induced by interferon gamma under the conditions of intensified immune response. Other regulatory particles include PA28 gamma and PA200. Although PA28 gamma also belongs to a family of activators of the 20S proteasome, it is localized within the nucleus and forms a homoheptamer. PA28 gamma has been implicated in the regulation of cell cycle progression and apoptosis. PA200 has been identified as a large nuclear protein that stimulates proteasomal hydrolysis of peptides.
